A KEGG organism pathway
Organism: Fusobacterium periodonticum (Prokaryotes > Bacteria > Fusobacteriota > Fusobacterium)
Derived from the reference map by orthology, which does not show that the pathway is active here.

[Interactions and regulation (reference wiring, genes placed by orthology)]
- thiS activates C4N17_00145 [thiF].

[Genes]
- nifS (C4N17_09570): cysteine desulfurase NifS [K04487; EC 2.8.1.7]
- C4N17_01855: tRNA 2-thiouridine(34) synthase MnmA [K00566; EC 2.8.1.13]
- C4N17_02150: tRNA 2-thiouridine(34) synthase MnmA [K00566; EC 2.8.1.13]
- thiS (C4N17_00140): thiamine biosynthesis protein ThiS [K03154]
- C4N17_00145: sulfur carrier protein ThiS adenylyltransferase ThiF [K03148; EC 2.7.7.73]

This pathway is Sulfur relay system - Fusobacterium periodonticum.
KEGG pathway fpei04122
Class: Genetic Information Processing > Folding, sorting and degradation
